Menaquinone biosynthesis in Pseudoalteromonas rubra

Class: Quinol/quinone metabolism. Proteins placed by automatic annotation (unreviewed entries).

Sub-pathway: menaquinol from 1,4-dihydroxy-2-naphthoate
Step 2 of 2: demethylmenaquinone methyltransferase (EC 2.1.1.163); 2-methoxy-6-polyprenyl-1,4-benzoquinol methylase (EC 2.1.1.201). Genes: ubiE (TW77_15180, A0A0F4QIM0)
  a 2-demethylmenaquinol + S-adenosyl-L-methionine = a menaquinol + S-adenosyl-L-homocysteine + H(+) [RHEA:42640]
  a 2-methoxy-6-(all-trans-polyprenyl)benzene-1,4-diol + S-adenosyl-L-methionine = a 5-methoxy-2-methyl-3-(all-trans-polyprenyl)benzene-1,4-diol + S-adenosyl-L-homocysteine + H(+) [RHEA:28286]
